Organism: Thermotoga petrophila RKU-10. Proteins placed by automatic annotation (unreviewed entries).

Sub-pathway: L-threonine from L-aspartate
Step 1 of 5: aspartate kinase (EC 2.7.2.4). Genes: Tnap_1291 (D2C3S2), Tnap_0327 (D2C644)
  L-aspartate + ATP = 4-phospho-L-aspartate + ADP [RHEA:23776]
Step 4 of 5: homoserine kinase (EC 2.7.1.39). Genes: thrB (Tnap_0325, D2C642)
  L-homoserine + ATP = O-phospho-L-homoserine + ADP + H(+) [RHEA:13985]
Step 5 of 5: threonine synthase (EC 4.2.3.1). Genes: Tnap_0326 (D2C643)
  O-phospho-L-homoserine + H2O = L-threonine + phosphate [RHEA:10840]

Pathway: L-threonine biosynthesis (amino-acid biosynthesis) in Thermotoga petrophila RKU-10.
